EMBL GEMs Hyphomicrobium facile DSM 1565: Cell Envelope Biosynthesis
Organism: Hyphomicrobium facile DSM 1565
128 reactions and 54 genes.
The model file names no subsystems; reactions are grouped by the subsystem or pathway that their identifiers have in BiGG, VMH, KEGG or MetaCyc, so a group may be only a fragment of its pathway.

reaction | equation | compartment | EC | gene rule | PMID
3OAR40: 3-oxoacyl-[acyl-carrier-protein] reductase (n-C4:0) | Acetoacetyl-ACP + H+ + NADPH <-> (3R)-3-Hydroxyacyl-[acyl-carrier protein] + NADP+ | cytosol | 1.1.1.100 | WP_092867089.1 or WP_092868223.1 or WP_092868330.1 or WP_092869513.1 | -
3HAD40: 3-hydroxyacyl-[acyl-carrier-protein] dehydratase (n-C4:0) | (3R)-3-Hydroxyacyl-[acyl-carrier protein] -> But-2-enoyl-[acyl-carrier protein] + H2O | cytosol | 4.2.1.58 | WP_045835644.1 or WP_092868900.1 | -
EAR40x: Enoyl-[acyl-carrier-protein] reductase (NADH) (n-C4:0) | But-2-enoyl-[acyl-carrier protein] + H+ + NADH -> Butyryl-ACP (n-C4:0ACP) + NAD+ | cytosol | 2.3.1.- | WP_092863287.1 or WP_092865808.1 or WP_092867642.1 or WP_092868902.1 | -
3OAS60: 3-oxoacyl-[acyl-carrier-protein] synthase (n-C6:0) | Butyryl-ACP (n-C4:0ACP) + H+ + Malonyl-[acyl-carrier protein] -> 3-Oxohexanoyl-[acyl-carrier protein] + Acyl carrier protein + CO2 | cytosol | 2.3.1.86 | WP_092867171.1 or WP_092868901.1 or WP_092869184.1 or WP_092869514.1 or WP_092869618.1 | -
3OAR60: 3-oxoacyl-[acyl-carrier-protein] reductase (n-C6:0) | 3-Oxohexanoyl-[acyl-carrier protein] + H+ + NADPH <-> (R)-3-Hydroxyhexanoyl-[acyl-carrier protein] + NADP+ | cytosol | 2.3.1.86 | WP_092867089.1 or WP_092868223.1 or WP_092868330.1 or WP_092869513.1 | -
3HAD60: 3-hydroxyacyl-[acyl-carrier-protein] dehydratase (n-C6:0) | (R)-3-Hydroxyhexanoyl-[acyl-carrier protein] -> H2O + Trans-Hex-2-enoyl-[acyl-carrier protein] | cytosol | 4.2.1.59 | WP_045835644.1 or WP_092868900.1 | -
EAR60x: Enoyl-[acyl-carrier-protein] reductase (NADH) (n-C6:0) | H+ + NADH + Trans-Hex-2-enoyl-[acyl-carrier protein] -> Hexanoyl-ACP (n-C6:0ACP) + NAD+ | cytosol | 2.3.1.- | WP_092863287.1 or WP_092865808.1 or WP_092867642.1 or WP_092868902.1 | -
3OAS80: 3-oxoacyl-[acyl-carrier-protein] synthase (n-C8:0) | H+ + Hexanoyl-ACP (n-C6:0ACP) + Malonyl-[acyl-carrier protein] -> 3-Oxooctanoyl-[acyl-carrier protein] + Acyl carrier protein + CO2 | cytosol | 2.3.1.86 | WP_092867171.1 or WP_092868901.1 or WP_092869184.1 or WP_092869514.1 or WP_092869618.1 | -
3OAR80: 3-oxoacyl-[acyl-carrier-protein] reductase (n-C8:0) | 3-Oxooctanoyl-[acyl-carrier protein] + H+ + NADPH <-> (R)-3-Hydroxyoctanoyl-[acyl-carrier protein] + NADP+ | cytosol | 2.3.1.86 | WP_092867089.1 or WP_092868223.1 or WP_092868330.1 or WP_092869513.1 | -
3HAD80: 3-hydroxyacyl-[acyl-carrier-protein] dehydratase (n-C8:0) | (R)-3-Hydroxyoctanoyl-[acyl-carrier protein] -> H2O + Trans-Oct-2-enoyl-[acyl-carrier protein] | cytosol | 4.2.1.59 | WP_045835644.1 or WP_092868900.1 | -
EAR80x: Enoyl-[acyl-carrier-protein] reductase (NADH) (n-C8:0) | H+ + NADH + Trans-Oct-2-enoyl-[acyl-carrier protein] -> NAD+ + Octanoyl-ACP (n-C8:0ACP) | cytosol | 2.3.1.- | WP_092863287.1 or WP_092865808.1 or WP_092867642.1 or WP_092868902.1 | -
3OAS100: 3-oxoacyl-[acyl-carrier-protein] synthase (n-C10:0) | H+ + Malonyl-[acyl-carrier protein] + Octanoyl-ACP (n-C8:0ACP) -> 3-Oxodecanoyl-[acyl-carrier protein] + Acyl carrier protein + CO2 | cytosol | 2.3.1.86 | WP_092867171.1 or WP_092868901.1 or WP_092869184.1 or WP_092869514.1 or WP_092869618.1 | -
3OAR100: 3-oxoacyl-[acyl-carrier-protein] reductase (n-C10:0) | 3-Oxodecanoyl-[acyl-carrier protein] + H+ + NADPH <-> (R)-3-Hydroxydecanoyl-[acyl-carrier protein] + NADP+ | cytosol | 2.3.1.86 | WP_092867089.1 or WP_092868223.1 or WP_092868330.1 or WP_092869513.1 | -
3HAD100: 3-hydroxyacyl-[acyl-carrier-protein] dehydratase (n-C10:0) | (R)-3-Hydroxydecanoyl-[acyl-carrier protein] -> H2O + Trans-Dec-2-enoyl-[acyl-carrier protein] | cytosol | 4.2.1.59 | WP_045835644.1 or WP_092868900.1 | -
EAR100x: Enoyl-[acyl-carrier-protein] reductase (NADH) (n-C10:0) | H+ + NADH + Trans-Dec-2-enoyl-[acyl-carrier protein] -> Decanoyl-ACP (n-C10:0ACP) + NAD+ | cytosol | 2.3.1.- | WP_092863287.1 or WP_092865808.1 or WP_092867642.1 or WP_092868902.1 | -
3OAS120: 3-oxoacyl-[acyl-carrier-protein] synthase (n-C12:0) | Decanoyl-ACP (n-C10:0ACP) + H+ + Malonyl-[acyl-carrier protein] -> 3-Oxododecanoyl-[acyl-carrier protein] + Acyl carrier protein + CO2 | cytosol | 2.3.1.86 | WP_092867171.1 or WP_092868901.1 or WP_092869184.1 or WP_092869514.1 or WP_092869618.1 | -
3OAR120: 3-oxoacyl-[acyl-carrier-protein] reductase (n-C12:0) | 3-Oxododecanoyl-[acyl-carrier protein] + H+ + NADPH <-> (R)-3-Hydroxydodecanoyl-[acyl-carrier protein] + NADP+ | cytosol | 2.3.1.86 | WP_092867089.1 or WP_092868223.1 or WP_092868330.1 or WP_092869513.1 | -
3HAD120: 3-hydroxyacyl-[acyl-carrier-protein] dehydratase (n-C12:0) | (R)-3-Hydroxydodecanoyl-[acyl-carrier protein] -> H2O + Trans-Dodec-2-enoyl-[acyl-carrier protein] | cytosol | 4.2.1.59 | WP_045835644.1 or WP_092868900.1 | -
EAR120x: Enoyl-[acyl-carrier-protein] reductase (NADH) (n-C12:0) | H+ + NADH + Trans-Dodec-2-enoyl-[acyl-carrier protein] -> Dodecanoyl-ACP (n-C12:0ACP) + NAD+ | cytosol | 2.3.1.- | WP_092863287.1 or WP_092865808.1 or WP_092867642.1 or WP_092868902.1 | -
3OAS140: 3-oxoacyl-[acyl-carrier-protein] synthase (n-C14:0) | Dodecanoyl-ACP (n-C12:0ACP) + H+ + Malonyl-[acyl-carrier protein] -> 3-Oxotetradecanoyl-[acyl-carrier protein] + Acyl carrier protein + CO2 | cytosol | 2.3.1.86 | WP_092867171.1 or WP_092868901.1 or WP_092869184.1 or WP_092869514.1 or WP_092869618.1 | -
3OAR140: 3-oxoacyl-[acyl-carrier-protein] reductase (n-C14:0) | 3-Oxotetradecanoyl-[acyl-carrier protein] + H+ + NADPH <-> (R)-3-Hydroxytetradecanoyl-[acyl-carrier protein] + NADP+ | cytosol | 2.3.1.86 | WP_092867089.1 or WP_092868223.1 or WP_092868330.1 or WP_092869513.1 | -
3HAD140: 3-hydroxyacyl-[acyl-carrier-protein] dehydratase (n-C14:0) | (R)-3-Hydroxytetradecanoyl-[acyl-carrier protein] -> H2O + Trans-Tetradec-2-enoyl-[acyl-carrier protein] | cytosol | 4.2.1.59 | WP_045835644.1 or WP_092868900.1 | -
EAR140x: Enoyl-[acyl-carrier-protein] reductase (NADH) (n-C14:0) | H+ + NADH + Trans-Tetradec-2-enoyl-[acyl-carrier protein] -> Myristoyl-ACP (n-C14:0ACP) + NAD+ | cytosol | 2.3.1.- | WP_092863287.1 or WP_092865808.1 or WP_092867642.1 or WP_092868902.1 | -
3OAS160: 3-oxoacyl-[acyl-carrier-protein] synthase (n-C16:0) | H+ + Malonyl-[acyl-carrier protein] + Myristoyl-ACP (n-C14:0ACP) -> 3-Oxohexadecanoyl-[acyl-carrier protein] + Acyl carrier protein + CO2 | cytosol | 2.3.1.86 | WP_092867171.1 or WP_092868901.1 or WP_092869184.1 or WP_092869514.1 or WP_092869618.1 | -
3OAR160: 3-oxoacyl-[acyl-carrier-protein] reductase (n-C16:0) | 3-Oxohexadecanoyl-[acyl-carrier protein] + H+ + NADPH <-> R-3-hydroxypalmitoyl-[acyl-carrier protein] + NADP+ | cytosol | 2.3.1.86 | WP_092867089.1 or WP_092868223.1 or WP_092868330.1 or WP_092869513.1 | -
3HAD160: 3-hydroxyacyl-[acyl-carrier-protein] dehydratase (n-C16:0) | R-3-hydroxypalmitoyl-[acyl-carrier protein] -> H2O + Trans-Hexadec-2-enoyl-[acyl-carrier protein] | cytosol | 4.2.1.59 | WP_045835644.1 or WP_092868900.1 | -
EAR160x: Enoyl-[acyl-carrier-protein] reductase (NADH) (n-C16:0) | H+ + NADH + Trans-Hexadec-2-enoyl-[acyl-carrier protein] -> NAD+ + Palmitoyl-ACP (n-C16:0ACP) | cytosol | 1.3.1.9 | WP_092863287.1 or WP_092865808.1 or WP_092867642.1 or WP_092868902.1 | -
3OAS180: 3-oxoacyl-[acyl-carrier-protein] synthase (n-C18:0) | H+ + Malonyl-[acyl-carrier protein] + Palmitoyl-ACP (n-C16:0ACP) -> 3-Oxooctadecanoyl-[acyl-carrier protein] + Acyl carrier protein + CO2 | cytosol | 2.3.1.41 | WP_092867171.1 or WP_092868901.1 or WP_092869184.1 or WP_092869514.1 or WP_092869618.1 | -
3OAR180: 3-oxoacyl-[acyl-carrier-protein] reductase (n-C18:0) | 3-Oxooctadecanoyl-[acyl-carrier protein] + H+ + NADPH <-> (R)-3-Hydroxyoctadecanoyl-[acyl-carrier protein] + NADP+ | cytosol | 1.1.1.100 | WP_092867089.1 or WP_092868223.1 or WP_092868330.1 or WP_092869513.1 | -
3HAD180: 3-hydroxyacyl-[acyl-carrier-protein] dehydratase (n-C18:0) | (R)-3-Hydroxyoctadecanoyl-[acyl-carrier protein] -> H2O + Trans-octadec-2-enoyl-[acyl-carrier protein] | cytosol | 4.2.1.61 | WP_045835644.1 or WP_092868900.1 | -
EAR180x: Enoyl-[acyl-carrier-protein] reductase (NADH) (n-C18:0) | H+ + NADH + Trans-octadec-2-enoyl-[acyl-carrier protein] -> NAD+ + Octadecanoyl-ACP (n-C18:0ACP) | cytosol | 1.3.1.9 | WP_092863287.1 or WP_092865808.1 or WP_092867642.1 or WP_092868902.1 | -
EAR180y: Enoyl-[acyl-carrier-protein] reductase (NADPH) (n-C18:0) | H+ + NADPH + Trans-octadec-2-enoyl-[acyl-carrier protein] -> NADP+ + Octadecanoyl-ACP (n-C18:0ACP) | cytosol | 1.3.1.10 | WP_092863287.1 or WP_092867642.1 or WP_092868902.1 | -
AACPS1: Acyl-[acyl-carrier-protein] synthetase (n-C14:0) | Acyl carrier protein + ATP + Tetradecanoate (n-C14:0) -> AMP + Myristoyl-ACP (n-C14:0ACP) + Diphosphate | cytosol | 6.2.1.20 | WP_092863891.1 or (WP_013215676.1 and WP_092863891.1) | -
AACPS2: Acyl-[acyl-carrier-protein] synthetase  (n-C14:1) | Acyl carrier protein + ATP + Tetradecenoate (n-C14:1) -> AMP + Diphosphate + Cis-tetradec-7-enoyl-[acyl-carrier protein] (n-C14:1) | cytosol | 6.2.1.20 | WP_092863891.1 or (WP_013215676.1 and WP_092863891.1) | -
3OAS161: 3-oxoacyl-[acyl-carrier-protein] synthase (n-C16:1) | H+ + Malonyl-[acyl-carrier protein] + Cis-tetradec-7-enoyl-[acyl-carrier protein] (n-C14:1) -> 3-oxo-cis-palm-9-eoyl-[acyl-carrier protein] + Acyl carrier protein + CO2 | cytosol | 2.3.1.41 | WP_092867171.1 or WP_092868901.1 or WP_092869184.1 or WP_092869514.1 or WP_092869618.1 | -
3OAR161: 3-oxoacyl-[acyl-carrier-protein] reductase (n-C16:1) | 3-oxo-cis-palm-9-eoyl-[acyl-carrier protein] + H+ + NADPH -> (R)-3-hydroxy-cis-palm-9-eoyl-[acyl-carrier protein] + NADP+ | cytosol | 1.1.1.100 | WP_092867089.1 or WP_092868223.1 or WP_092868330.1 or WP_092869513.1 | -
3HAD161: 3-hydroxyacyl-[acyl-carrier-protein] dehydratase (n-C16:1) | (R)-3-hydroxy-cis-palm-9-eoyl-[acyl-carrier protein] -> H2O + Trans-3-cis-9-palmitoleoyl-[acyl-carrier protein] | cytosol | 4.2.1.61 | WP_045835644.1 or WP_092868900.1 | -
EAR161x: Enoyl-[acyl-carrier-protein] reductase (NADH) (n-C16:1) | H+ + NADH + Trans-3-cis-9-palmitoleoyl-[acyl-carrier protein] -> Cis-hexadec-9-enoyl-[acyl-carrier protein] (n-C16:1) + NAD+ | cytosol | 1.3.1.9 | WP_092863287.1 or WP_092865808.1 or WP_092867642.1 or WP_092868902.1 | -
3OAS181: 3-oxoacyl-[acyl-carrier-protein] synthase (n-C18:1) | H+ + Cis-hexadec-9-enoyl-[acyl-carrier protein] (n-C16:1) + Malonyl-[acyl-carrier protein] -> 3-oxo-cis-vacc-11-enoyl-[acyl-carrier protein] + Acyl carrier protein + CO2 | cytosol | 2.3.1.179 | WP_092867171.1 or WP_092868901.1 or WP_092869184.1 or WP_092869514.1 or WP_092869618.1 | -
3OAR181: 3-oxoacyl-[acyl-carrier-protein] reductase (n-C18:1) | 3-oxo-cis-vacc-11-enoyl-[acyl-carrier protein] + H+ + NADPH -> (R)-3-hydroxy-cis-vacc-11-enoyl-[acyl-carrier protein] + NADP+ | cytosol | 1.1.1.100 | WP_092867089.1 or WP_092868223.1 or WP_092868330.1 or WP_092869513.1 | -
3HAD181: 3-hydroxyacyl-[acyl-carrier-protein] dehydratase (n-C18:1) | (R)-3-hydroxy-cis-vacc-11-enoyl-[acyl-carrier protein] -> H2O + Trans-3-cis-11-vacceoyl-[acyl-carrier protein] | cytosol | 4.2.1.61 | WP_045835644.1 or WP_092868900.1 | -
EAR181x: Enoyl-[acyl-carrier-protein] reductase (NADH) (n-C18:1) | H+ + NADH + Trans-3-cis-11-vacceoyl-[acyl-carrier protein] -> NAD+ + Cis-octadec-11-enoyl-[acyl-carrier protein] (n-C18:1) | cytosol | 1.3.1.9 | WP_092863287.1 or WP_092865808.1 or WP_092867642.1 or WP_092868902.1 | -
EAR181y: Enoyl-[acyl-carrier-protein] reductase (NADPH) (n-C18:1) | H+ + NADPH + Trans-3-cis-11-vacceoyl-[acyl-carrier protein] -> NADP+ + Cis-octadec-11-enoyl-[acyl-carrier protein] (n-C18:1) | cytosol | 1.3.1.10 | WP_092863287.1 or WP_092867642.1 or WP_092868902.1 | -
AACPS3: Acyl-[acyl-carrier-protein] synthetase  (n-C16:0) | Acyl carrier protein + ATP + Hexadecanoate (n-C16:0) -> AMP + Palmitoyl-ACP (n-C16:0ACP) + Diphosphate | cytosol | 6.2.1.20 | WP_092863891.1 or (WP_013215676.1 and WP_092863891.1) | -
AACPS4: Acyl-[acyl-carrier-protein] synthetase  (n-C16:1) | Acyl carrier protein + ATP + Hexadecenoate (n-C16:1) -> AMP + Cis-hexadec-9-enoyl-[acyl-carrier protein] (n-C16:1) + Diphosphate | cytosol | - | WP_092863891.1 or (WP_013215676.1 and WP_092863891.1) | -
AACPS5: Acyl-[acyl-carrier-protein] synthetase  (n-C18:1) | Acyl carrier protein + ATP + Octadecenoate (n-C18:1) -> AMP + Cis-octadec-11-enoyl-[acyl-carrier protein] (n-C18:1) + Diphosphate | cytosol | - | WP_092863891.1 or (WP_013215676.1 and WP_092863891.1) | -
AACPS6: Acyl-[acyl-carrier-protein] synthetase  (n-C18:0) | Acyl carrier protein + ATP + Octadecanoate (n-C18:0) -> AMP + Octadecanoyl-ACP (n-C18:0ACP) + Diphosphate | cytosol | 6.2.1.20 | WP_013215676.1 and WP_092863891.1 | -
AACPS7: Acyl-[acyl-carrier-protein] synthetase  (n-C12:0) | Acyl carrier protein + ATP + Dodecanoate (n-C12:0) -> AMP + Dodecanoyl-ACP (n-C12:0ACP) + Diphosphate | cytosol | 6.2.1. | WP_013215676.1 and WP_092863891.1 | -
AACPS8: Acyl-[acyl-carrier-protein] synthetase  (n-C10:0) | Acyl carrier protein + ATP + Decanoate (n-C10:0) -> AMP + Decanoyl-ACP (n-C10:0ACP) + Diphosphate | cytosol | 6.2.1.20 | WP_013215676.1 and WP_092863891.1 | -
AACPS9: Acyl-[acyl-carrier-protein] synthetase  (n-C8:0) | Acyl carrier protein + ATP + Octanoate (n-C8:0) -> AMP + Octanoyl-ACP (n-C8:0ACP) + Diphosphate | cytosol | 6.2.1. | WP_013215676.1 and WP_092863891.1 | -
EAR161y: Enoyl-[acyl-carrier-protein] reductase (NADPH) (n-C16:1) | H+ + NADPH + Trans-3-cis-9-palmitoleoyl-[acyl-carrier protein] -> Cis-hexadec-9-enoyl-[acyl-carrier protein] (n-C16:1) + NADP+ | cytosol | 1.3.1.10 | WP_092863287.1 or WP_092867642.1 or WP_092868902.1 | -
EAR160y: Enoyl-[acyl-carrier-protein] reductase (NADPH) (n-C16:0) | H+ + NADPH + Trans-Hexadec-2-enoyl-[acyl-carrier protein] -> NADP+ + Palmitoyl-ACP (n-C16:0ACP) | cytosol | 1.3.1.10 | WP_092863287.1 or WP_092867642.1 or WP_092868902.1 | -
EAR140y: Enoyl-[acyl-carrier-protein] reductase (NADPH) (n-C14:0) | H+ + NADPH + Trans-Tetradec-2-enoyl-[acyl-carrier protein] -> Myristoyl-ACP (n-C14:0ACP) + NADP+ | cytosol | 2.3.1.86 | WP_092863287.1 or WP_092867642.1 or WP_092868902.1 | -
EAR120y: Enoyl-[acyl-carrier-protein] reductase (NADPH) (n-C12:0) | H+ + NADPH + Trans-Dodec-2-enoyl-[acyl-carrier protein] -> Dodecanoyl-ACP (n-C12:0ACP) + NADP+ | cytosol | 2.3.1.86 | WP_092863287.1 or WP_092867642.1 or WP_092868902.1 | -
EAR100y: Enoyl-[acyl-carrier-protein] reductase (NADPH) (n-C10:0) | H+ + NADPH + Trans-Dec-2-enoyl-[acyl-carrier protein] -> Decanoyl-ACP (n-C10:0ACP) + NADP+ | cytosol | 2.3.1.86 | WP_092863287.1 or WP_092867642.1 or WP_092868902.1 | -
T2DECAI: Trans-2-decenoyl-ACP isomerase | Trans-Dec-2-enoyl-[acyl-carrier protein] <-> Cis-dec-3-enoyl-[acyl-carrier protein] (n-C10:1) | cytosol | - | WP_045835644.1 or WP_092868900.1 | -
3OAS121: 3-oxoacyl-[acyl-carrier-protein] synthase (n-C12:1) | Cis-dec-3-enoyl-[acyl-carrier protein] (n-C10:1) + H+ + Malonyl-[acyl-carrier protein] -> 3-oxo-cis-dodec-5-enoyl-[acyl-carrier protein] + Acyl carrier protein + CO2 | cytosol | 2.3.1.41 | WP_092867171.1 or WP_092868901.1 or WP_092869184.1 or WP_092869514.1 or WP_092869618.1 | -
3OAR121: 3-oxoacyl-[acyl-carrier-protein] reductase (n-C12:1) | 3-oxo-cis-dodec-5-enoyl-[acyl-carrier protein] + H+ + NADPH -> (R)-3-hydroxy-cis-dodec-5-enoyl-[acyl-carrier protein] + NADP+ | cytosol | 1.1.1.100 | WP_092867089.1 or WP_092868223.1 or WP_092868330.1 or WP_092869513.1 | -
3HAD121: 3-hydroxyacyl-[acyl-carrier-protein] dehydratase (n-C12:1) | (R)-3-hydroxy-cis-dodec-5-enoyl-[acyl-carrier protein] -> H2O + Trans-3-cis-5-dodecenoyl-[acyl-carrier protein] | cytosol | 4.2.1.61 | WP_045835644.1 or WP_092868900.1 | -
EAR121x: Enoyl-[acyl-carrier-protein] reductase (NADH) (n-C12:1) | H+ + NADH + Trans-3-cis-5-dodecenoyl-[acyl-carrier protein] -> Cis-dodec-5-enoyl-[acyl-carrier protein] (n-C12:1) + NAD+ | cytosol | 1.3.1.9 | WP_092863287.1 or WP_092865808.1 or WP_092867642.1 or WP_092868902.1 | -
3OAS141: 3-oxoacyl-[acyl-carrier-protein] synthase (n-C14:1) | Cis-dodec-5-enoyl-[acyl-carrier protein] (n-C12:1) + H+ + Malonyl-[acyl-carrier protein] -> 3-oxo-cis-myristol-7-eoyl-[acyl-carrier protein] + Acyl carrier protein + CO2 | cytosol | 2.3.1.41 | WP_092867171.1 or WP_092868901.1 or WP_092869184.1 or WP_092869514.1 or WP_092869618.1 | -
3OAR141: 3-oxoacyl-[acyl-carrier-protein] reductase (n-C14:1) | 3-oxo-cis-myristol-7-eoyl-[acyl-carrier protein] + H+ + NADPH -> (R)-3-hydroxy-cis-myristol-7-eoyl-[acyl-carrier protein] + NADP+ | cytosol | 1.1.1.100 | WP_092867089.1 or WP_092868223.1 or WP_092868330.1 or WP_092869513.1 | -
3HAD141: 3-hydroxyacyl-[acyl-carrier-protein] dehydratase (n-C14:1) | (R)-3-hydroxy-cis-myristol-7-eoyl-[acyl-carrier protein] -> H2O + Trans-3-cis-7-myristoleoyl-[acyl-carrier protein] | cytosol | 4.2.1.61 | WP_045835644.1 or WP_092868900.1 | -
EAR141x: Enoyl-[acyl-carrier-protein] reductase (NADH) (n-C14:1) | H+ + NADH + Trans-3-cis-7-myristoleoyl-[acyl-carrier protein] -> NAD+ + Cis-tetradec-7-enoyl-[acyl-carrier protein] (n-C14:1) | cytosol | 1.3.1.9 | WP_092863287.1 or WP_092865808.1 or WP_092867642.1 or WP_092868902.1 | -
EAR141y: Enoyl-[acyl-carrier-protein] reductase (NADPH) (n-C14:1) | H+ + NADPH + Trans-3-cis-7-myristoleoyl-[acyl-carrier protein] -> NADP+ + Cis-tetradec-7-enoyl-[acyl-carrier protein] (n-C14:1) | cytosol | 1.3.1.10 | WP_092863287.1 or WP_092867642.1 or WP_092868902.1 | -
EAR121y: Enoyl-[acyl-carrier-protein] reductase (NADPH) (n-C12:1) | H+ + NADPH + Trans-3-cis-5-dodecenoyl-[acyl-carrier protein] -> Cis-dodec-5-enoyl-[acyl-carrier protein] (n-C12:1) + NADP+ | cytosol | 1.3.1.10 | WP_092863287.1 or WP_092867642.1 or WP_092868902.1 | -
EAR80y: Enoyl-[acyl-carrier-protein] reductase (NADPH) (n-C8:0) | H+ + NADPH + Trans-Oct-2-enoyl-[acyl-carrier protein] -> NADP+ + Octanoyl-ACP (n-C8:0ACP) | cytosol | 2.3.1.86 | WP_092863287.1 or WP_092867642.1 or WP_092868902.1 | -
EAR60y: Enoyl-[acyl-carrier-protein] reductase (NADPH) (n-C6:0) | H+ + NADPH + Trans-Hex-2-enoyl-[acyl-carrier protein] -> Hexanoyl-ACP (n-C6:0ACP) + NADP+ | cytosol | 2.3.1.86 | WP_092863287.1 or WP_092867642.1 or WP_092868902.1 | -
EAR40y: Enoyl-[acyl-carrier-protein] reductase (NADPH) (n-C4:0) | But-2-enoyl-[acyl-carrier protein] + H+ + NADPH -> Butyryl-ACP (n-C4:0ACP) + NADP+ | cytosol | 2.3.1.86 | WP_092863287.1 or WP_092867642.1 or WP_092868902.1 | -
ALAALAr: D-alanine-D-alanine ligase (reversible) | 2 D-Alanine + ATP <-> ADP + D-Alanyl-D-alanine + H+ + Phosphate | cytosol | 6.3.2.4 | WP_092863064.1 | -
UGMDDS: UDP-N-acetylmuramoyl-L-alanyl-D-glutamyl-meso-2,6-diaminopimeloyl-D-alanyl-D-alanine synthetase | D-Alanyl-D-alanine + ATP + UDP-N-acetylmuramoyl-L-alanyl-D-gamma-glutamyl-meso-2,6-diaminopimelate -> ADP + H+ + Phosphate + UDP-N-acetylmuramoyl-L-alanyl-D-glutamyl-meso-2,6-diaminopimeloyl-D-alanyl-D-alanine | cytosol | 6.3.2.10 | WP_092866070.1 | -
PAPPT3: Phospho-N-acetylmuramoyl-pentapeptide-transferase (meso-2,6-diaminopimelate) | Undecaprenyl phosphate + UDP-N-acetylmuramoyl-L-alanyl-D-glutamyl-meso-2,6-diaminopimeloyl-D-alanyl-D-alanine -> Undecaprenyl-diphospho-N-acetylmuramoyl-L-alanyl-D-glutamyl-meso-2,6-diaminopimeloyl-D-alanyl-D-alanine + UMP | cytosol | 2.7.8.13 | WP_092863047.1 | -
UAGPT3: UDP-N-acetylglucosamine-N-acetylmuramyl-(pentapeptide)pyrophosphoryl-undecaprenol N-acetylglucosamine transferase | UDP-N-acetyl-D-glucosamine + Undecaprenyl-diphospho-N-acetylmuramoyl-L-alanyl-D-glutamyl-meso-2,6-diaminopimeloyl-D-alanyl-D-alanine -> H+ + Undecaprenyl-diphospho-N-acetylmuramoyl-(N-acetylglucosamine)-L-ala-D-glu-meso-2,6-diaminopimeloyl-D-ala-D-ala + UDP | cytosol | 2.4.1.227 | WP_092863055.1 | -
ETHAAL: Ethanolamine ammonia-lyase | Ethanolamine -> Acetaldehyde + Ammonium | cytosol | 4.3.1.7 | (WP_092863031.1 and WP_092868142.1) or (WP_092867371.1 and WP_092868142.1) | -
FACOAL100t2pp: Fatty-acid-CoA ligase (decanoate transport via vectoral Co-A coupling) | ATP [cytosol] + CoA [cytosol] + Decanoate (n-C10:0) [periplasm] + H+ [periplasm] -> AMP [cytosol] + Decanoyl-CoA (n-C10:0CoA) [cytosol] + H+ [cytosol] + Diphosphate [cytosol] | several | - | WP_092868072.1 | -
FACOAE100: Fatty-acid-CoA thioesterase (decanoate) | Decanoyl-CoA (n-C10:0CoA) + H2O -> CoA + Decanoate (n-C10:0) + H+ | cytosol | 3.1.2.2 | WP_092868790.1 | -
FACOAL120t2pp: Fatty-acid-CoA ligase (dodecanoate transport via vectoral Co-A coupling) | ATP [cytosol] + CoA [cytosol] + Dodecanoate (n-C12:0) [periplasm] + H+ [periplasm] -> AMP [cytosol] + Dodecanoyl-CoA (n-C12:0CoA) [cytosol] + H+ [cytosol] + Diphosphate [cytosol] | several | - | WP_092868072.1 | -
FACOAE120: Fatty-acid-CoA thioesterase (dodecanoate) | Dodecanoyl-CoA (n-C12:0CoA) + H2O -> CoA + Dodecanoate (n-C12:0) + H+ | cytosol | 3.1.2.2 | WP_092868790.1 | -
FACOAL140t2pp: Fatty-acid-CoA ligase (tetradecanoate transport via vectoral Co-A coupling) | ATP [cytosol] + CoA [cytosol] + H+ [periplasm] + Tetradecanoate (n-C14:0) [periplasm] -> AMP [cytosol] + H+ [cytosol] + Diphosphate [cytosol] + Tetradecanoyl-CoA (n-C14:0CoA) [cytosol] | several | - | WP_092868072.1 | -
FACOAE140: Fatty-acid-CoA thioesterase (tetradecanoate) | H2O + Tetradecanoyl-CoA (n-C14:0CoA) -> CoA + H+ + Tetradecanoate (n-C14:0) | cytosol | 3.1.2.2 | WP_092866270.1 or WP_092868790.1 | -
FACOAL141t2pp: Fatty-acid-CoA ligase (tetradecenoate transport via vectoral Co-A coupling) | ATP [cytosol] + CoA [cytosol] + H+ [periplasm] + Tetradecenoate (n-C14:1) [periplasm] -> AMP [cytosol] + H+ [cytosol] + Diphosphate [cytosol] + Tetradecenoyl-CoA (n-C14:1CoA) [cytosol] | several | - | WP_092868072.1 | -
FACOAE141: Fatty-acid-CoA thioesterase (tetradecenoate) | H2O + Tetradecenoyl-CoA (n-C14:1CoA) -> CoA + H+ + Tetradecenoate (n-C14:1) | cytosol | - | WP_092868790.1 | -
FACOAL160t2pp: Fatty-acid-CoA ligase (hexadecanoate transport via vectoral Co-A coupling) | ATP [cytosol] + CoA [cytosol] + H+ [periplasm] + Hexadecanoate (n-C16:0) [periplasm] -> AMP [cytosol] + H+ [cytosol] + Palmitoyl-CoA (n-C16:0CoA) [cytosol] + Diphosphate [cytosol] | several | - | WP_092868072.1 | -
FACOAE160: Fatty-acid-CoA thioesterase (hexadecanoate) | H2O + Palmitoyl-CoA (n-C16:0CoA) -> CoA + H+ + Hexadecanoate (n-C16:0) | cytosol | 3.1.2.22 | WP_092866270.1 or WP_092868790.1 | -
FACOAL161t2pp: Fatty-acid-CoA ligase (hexadecenoate transport via vectoral Co-A coupling) | ATP [cytosol] + CoA [cytosol] + H+ [periplasm] + Hexadecenoate (n-C16:1) [periplasm] -> AMP [cytosol] + H+ [cytosol] + Hexadecenoyl-CoA (n-C16:1CoA) [cytosol] + Diphosphate [cytosol] | several | - | WP_092868072.1 | -
FACOAE161: Fatty-acid-CoA thioesterase (hexadecenoate) | H2O + Hexadecenoyl-CoA (n-C16:1CoA) -> CoA + H+ + Hexadecenoate (n-C16:1) | cytosol | - | WP_092866270.1 or WP_092868790.1 | -
FACOAL180t2pp: Fatty-acid-CoA ligase (octadecanoate transport via vectoral Co-A coupling) | ATP [cytosol] + CoA [cytosol] + H+ [periplasm] + Octadecanoate (n-C18:0) [periplasm] -> AMP [cytosol] + H+ [cytosol] + Diphosphate [cytosol] + Stearoyl-CoA (n-C18:0CoA) [cytosol] | several | - | WP_092868072.1 | -
FACOAE180: Fatty-acid-CoA thioesterase (octadecanoate) | H2O + Stearoyl-CoA (n-C18:0CoA) -> CoA + H+ + Octadecanoate (n-C18:0) | cytosol | 3.1.2.2 | WP_092868790.1 | -
FACOAL181t2pp: Fatty-acid-CoA ligase (octadecenoate transport via vectoral Co-A coupling) | ATP [cytosol] + CoA [cytosol] + H+ [periplasm] + Octadecenoate (n-C18:1) [periplasm] -> AMP [cytosol] + H+ [cytosol] + Octadecenoyl-CoA (n-C18:1CoA) [cytosol] + Diphosphate [cytosol] | several | - | WP_092868072.1 | -
FACOAE181: Fatty-acid-CoA thioesterase (octadecenoate) | H2O + Octadecenoyl-CoA (n-C18:1CoA) -> CoA + H+ + Octadecenoate (n-C18:1) | cytosol | - | WP_092868790.1 | -
FACOAL60t2pp: Fatty-acid-CoA ligase (hexanoate transport via vectoral Co-A coupling) | ATP [cytosol] + CoA [cytosol] + H+ [periplasm] + Hexanoate (n-C6:0) [periplasm] -> AMP [cytosol] + H+ [cytosol] + Hexanoyl-CoA (n-C6:0CoA) [cytosol] + Diphosphate [cytosol] | several | - | WP_092868072.1 | -
FACOAE60: Fatty-acid-CoA thioesterase (hexanoate) | H2O + Hexanoyl-CoA (n-C6:0CoA) -> CoA + H+ + Hexanoate (n-C6:0) | cytosol | - | WP_092868790.1 | -
FACOAL80t2pp: Fatty-acid-CoA ligase (octanoate transport via vectoral Co-A coupling) | ATP [cytosol] + CoA [cytosol] + H+ [periplasm] + Octanoate (n-C8:0) [periplasm] -> AMP [cytosol] + H+ [cytosol] + Octanoyl-CoA (n-C8:0CoA) [cytosol] + Diphosphate [cytosol] | several | - | WP_092868072.1 | -
FACOAE80: Fatty-acid-CoA thioesterase (octanoate) | H2O + Octanoyl-CoA (n-C8:0CoA) -> CoA + H+ + Octanoate (n-C8:0) | cytosol | - | WP_092868790.1 | -
G1PACT: Glucosamine-1-phosphate N-acetyltransferase | Acetyl-CoA + D-Glucosamine 1-phosphate -> N-Acetyl-D-glucosamine 1-phosphate + CoA + H+ | cytosol | 2.3.1.157 | WP_092869253.1 | -
UAGDP: UDP-N-acetylglucosamine diphosphorylase | N-Acetyl-D-glucosamine 1-phosphate + H+ + UTP -> Diphosphate + UDP-N-acetyl-D-glucosamine | cytosol | 2.7.7.23 | WP_092869253.1 | -
UAGCVT: UDP-N-acetylglucosamine 1-carboxyvinyltransferase | Phosphoenolpyruvate + UDP-N-acetyl-D-glucosamine -> Phosphate + UDP-N-acetyl-3-O-(1-carboxyvinyl)-D-glucosamine | cytosol | 2.5.1.7 | WP_092863710.1 | -
UAPGR: UDP-N-acetylenolpyruvoylglucosamine reductase | H+ + NADPH + UDP-N-acetyl-3-O-(1-carboxyvinyl)-D-glucosamine -> NADP+ + UDP-N-acetylmuramate | cytosol | 1.3.1.98 | WP_092863061.1 | -
UAMAS: UDP-N-acetylmuramoyl-L-alanine synthetase | L-Alanine + ATP + UDP-N-acetylmuramate -> ADP + H+ + Phosphate + UDP-N-acetylmuramoyl-L-alanine | cytosol | 6.3.2.8 | WP_092863058.1 | -
UAMAGS: UDP-N-acetylmuramoyl-L-alanyl-D-glutamate synthetase | ATP + D-Glutamate + UDP-N-acetylmuramoyl-L-alanine -> ADP + H+ + Phosphate + UDP-N-acetylmuramoyl-L-alanyl-D-glutamate | cytosol | 6.3.2.9 | WP_092863049.1 | -
UAAGDS: UDP-N-acetylmuramoyl-L-alanyl-D-glutamyl-meso-2,6-diaminopimelate synthetase | Meso-2,6-Diaminoheptanedioate + ATP + UDP-N-acetylmuramoyl-L-alanyl-D-glutamate -> ADP + H+ + Phosphate + UDP-N-acetylmuramoyl-L-alanyl-D-gamma-glutamyl-meso-2,6-diaminopimelate | cytosol | 6.3.2.13 | WP_092863043.1 | -
G1PCTYT: Alpha-D-glucose cytidylyltransferase | CTP + D-Glucose 1-phosphate + H+ <-> Diphosphate + CDP-glucose | cytosol | 2.7.7.33 | WP_092867487.1 | -
CDPGLC46DH: CDP glucose 4 6 dehydratase | CDP-glucose -> H2O + CDP-4-dehydro-6-deoxy-D-glucose | cytosol | 4.2.1.45 | - | -
CDP4D6DGLCRx: CDP 4 dehydro 6 deoxyglucose reductase | H+ + NADH + CDP-4-dehydro-6-deoxy-D-glucose -> H2O + NAD+ + CDP-4-dehydro-3-6-dideoxy-D-glucose | cytosol | - | - | -
CDPABEQS: CDP abequose synthase | H+ + NADH + CDP-4-dehydro-3-6-dideoxy-D-glucose -> NAD+ + CDP-abequose | cytosol | - | - | -
UDCPAT: Abequosyl transferase | CDP-abequose + Undecaprenyl diphosphate galactose-rhamnose-mannose -> CDP + H+ + Undecaprenyl diphosphate galactose-rhamnose-mannose-abequose | cytosol | - | - | -
OACT: O-antigen Acetyl-Transferase | Acetyl-CoA + Undecaprenyl diphosphate galactose-rhamnose-mannose-abequose -> CoA + Undecaprenyl diphosphate galactose-rhamnose-mannose-abequose-acetyl | cytosol | - | - | -
G1PTT: Glucose-1-phosphate thymidylyltransferase | DTTP + D-Glucose 1-phosphate + H+ -> DTDPglucose + Diphosphate | cytosol | 2.7.7.24 | WP_092863762.1 or WP_092867027.1 or WP_092867487.1 | -
TDPGDH: DTDPglucose 4,6-dehydratase | DTDPglucose -> DTDP-4-dehydro-6-deoxy-D-glucose + H2O | cytosol | 4.2.1.46 | WP_092863756.1 or WP_092867025.1 | -
TDPDRE: DTDP-4-dehydrorhamnose 3,5-epimerase | DTDP-4-dehydro-6-deoxy-D-glucose -> DTDP-4-dehydro-6-deoxy-L-mannose | cytosol | 5.1.3.13 | WP_092863753.1 or WP_092867491.1 | -
TDPDRR: DTDP-4-dehydrorhamnose reductase | DTDP-4-dehydro-6-deoxy-L-mannose + H+ + NADPH -> DTDP-L-rhamnose + NADP+ | cytosol | 1.1.1.133 | WP_092863759.1 | -
UDCPRT: Rhamnosyl transferase | DTDP-L-rhamnose + Undecaprenyl diphosphate galactose -> DTDP + H+ + Undecaprenyl diphosphate galactose-rhamnose | cytosol | - | - | -
UDCPMT: Mannosyl transferase | GDP-D-mannose + Undecaprenyl diphosphate galactose-rhamnose -> GDP + H+ + Undecaprenyl diphosphate galactose-rhamnose-mannose | cytosol | - | - | -
GALUi: UTP-glucose-1-phosphate uridylyltransferase (irreversible) | D-Glucose 1-phosphate + H+ + UTP -> Diphosphate + UDPglucose | cytosol | 2.7.7.9 | WP_092866175.1 | -
UDPGD: UDPglucose 6-dehydrogenase | H2O + 2 NAD+ + UDPglucose -> 3 H+ + 2 NADH + UDP-D-glucuronate | cytosol | 1.1.1.22 | WP_092868548.1 | -
GF6PTA: Glutamine-fructose-6-phosphate transaminase | D-Fructose 6-phosphate + L-Glutamine -> D-Glucosamine 6-phosphate + L-Glutamate | cytosol | 2.6.1.16 | WP_092867065.1 or WP_092868610.1 or WP_092869252.1 | -
PGAMT: Phosphoglucosamine mutase | D-Glucosamine 1-phosphate <-> D-Glucosamine 6-phosphate | cytosol | 5.4.2.10 | WP_092864658.1 | -
GLUR: Glutamate racemase | D-Glutamate <-> L-Glutamate | cytosol | 5.1.1.3 | WP_092868903.1 | -
MDDCP1ex: Murein D,D-carboxypeptidase (murein5px4p) (periplasm) | H2O + Two disacharide linked murein units, pentapeptide crosslinked tetrapeptide (A2pm->D-ala) (middle of chain) -> D-Alanine + Two disacharide linked murein units, tetrapeptide corsslinked tetrapeptide (A2pm->D-ala) (middle of chain) | extracellular space | 3.4.16.4 | WP_092866013.1 | -
MDDCP2ex: Murein D,D-carboxypeptidase (murein5px4px4p) (periplasm) | H2O + Three disacharide linked murein units (pentapeptide crosslinked tetrapeptide (A2pm->D-ala) tetrapeptide corsslinked tetrapeptide (A2pm->D-ala)) (middle of chain) -> D-Alanine + Three disacharide linked murein units (tetrapeptide crosslinked tetrapeptide (A2pm->D-ala) & tetrapeptide corsslinked tetrapeptide (A2pm->D-ala)) (middle of chain) | extracellular space | 3.4.16.4 | WP_092866013.1 | -
MDDCP3ex: Murein D,D-carboxypeptidase (murein5p5p) (periplasm) | H2O + Two linked disacharide pentapeptide murein units (uncrosslinked, middle of chain) -> D-Alanine + Two linked disacharide pentapeptide and tetrapeptide murein units (uncrosslinked, middle of chain) | extracellular space | 3.4.16.4 | WP_092866013.1 | -
MDDCP4ex: Murein D,D-carboxypeptidase (murein5p4p) (periplasm) | H2O + Two linked disacharide pentapeptide and tetrapeptide murein units (uncrosslinked, middle of chain) -> D-Alanine + Two linked disacharide tetrapeptide murein units (uncrosslinked, middle of chain) | extracellular space | 3.4.16.4 | WP_092866013.1 | -
MDDCP5ex: Murein D,D-carboxypeptidase (murein5p3p) (periplasm) | H2O + Two linked disacharide pentapeptide and tripeptide murein units (uncrosslinked, middle of chain) -> D-Alanine + Two linked disacharide tetrapeptide and tripeptide murein units (uncrosslinked, middle of chain) | extracellular space | 3.4.16.4 | WP_092866013.1 | -
MI1PP: Myo-inositol 1-phosphatase | H2O + 1D-myo-Inositol 1-phosphate -> Myo-Inositol + Phosphate | cytosol | 3.1.3.25 | WP_092864579.1 or WP_092866178.1 | -
UDCPDP: Undecaprenyl-diphosphatase | H2O + Undecaprenyl diphosphate -> H+ + Phosphate + Undecaprenyl phosphate | cytosol | - | WP_092863146.1 | -
UDCPGT: Undecaprenol-phosphate galactosephosphotransferase | 2 H+ + Undecaprenyl phosphate + UDPgalactose -> UMP + Undecaprenyl diphosphate galactose | cytosol | - | - | -
GDPMNP: GDP-mannose phyrophosphatase | GDP-D-mannose + H2O -> GMP + 2 H+ + D-Mannose 1-phosphate | cytosol | 3.6.1.21 | - | -
MAN1PT2: Mannose-1-phosphate guanylyltransferase (GDP) | GDP + H+ + D-Mannose 1-phosphate -> GDP-D-mannose + Phosphate | cytosol | 2.7.7.22 | WP_092863471.1 or WP_092869080.1 | -